TRNA-queuosine biosynthesis in Pulveribacter suum

Class: tRNA modification. Proteins placed by automatic annotation (unreviewed entries).

Member: preQ1 synthase (EC 1.7.1.13). Genes: queF (C7H73_12805, A0A2P1NN64)
  7-aminomethyl-7-carbaguanine + 2 NADP(+) = 7-cyano-7-carbaguanine + 2 NADPH + 3 H(+) [RHEA:13409]
Member: tRNA-guanosine(34) preQ1 transglycosylase (EC 2.4.2.29). Genes: tgt (C7H73_03385, A0A2P1NIF3)
  7-aminomethyl-7-carbaguanine + guanosine(34) in tRNA = 7-aminomethyl-7-carbaguanosine(34) in tRNA + guanine [RHEA:24104]
Member: S-adenosylmethionine:tRNA ribosyltransferase-isomerase (EC 2.4.99.17). Genes: queA (C7H73_00605, A0A2P1NH22)
  7-aminomethyl-7-carbaguanosine(34) in tRNA + S-adenosyl-L-methionine = epoxyqueuosine(34) in tRNA + adenine + L-methionine + 2 H(+) [RHEA:32155]
Member: epoxyqueuosine reductase (EC 1.17.99.6). Genes: queG (C7H73_13250, A0A2P1NQ25)
  epoxyqueuosine(34) in tRNA + AH2 = queuosine(34) in tRNA + A + H2O [RHEA:32159]
